Vesicle trafficking > post-Golgi trafficking > coat protein recruiting > ARF-GTPase guanyl-nucleotide exchange
Populus trichocarpa, MapMan bin assignment (PLAZA 5.0)

Identifier: 22.3.2.2
Parent bin: Vesicle trafficking > post-Golgi trafficking > coat protein recruiting
Child terms with annotated genes: Vesicle trafficking > post-Golgi trafficking > coat protein recruiting > ARF-GTPase guanyl-nucleotide exchange > ARF-GEF factor (GBF) (3); Vesicle trafficking > post-Golgi trafficking > coat protein recruiting > ARF-GTPase guanyl-nucleotide exchange > ARF-GEF factor (BIG) (5)

Vesicle trafficking > post-Golgi trafficking > coat protein recruiting > ARF-GTPase guanyl-nucleotide exchange > ARF-GEF factor (GBF) (3):
- LOC18107296 (ARF guanine-nucleotide exchange factor GNOM)
- LOC18107297 (ARF guanine-nucleotide exchange factor GNOM)
- LOC7458753 (ARF guanine-nucleotide exchange factor GNL2)

Vesicle trafficking > post-Golgi trafficking > coat protein recruiting > ARF-GTPase guanyl-nucleotide exchange > ARF-GEF factor (BIG) (5):
LOC18098172 LOC7463353 LOC7464867 LOC7492272 LOC7494008
